Organism: Zea mays
Source: CornCyc table of 20230103 (computationally predicted pathway/genome database)

Reactions in order:
1. L-cysteine + hydrogen cyanide => hydrogen sulfide + 3-cyano-L-alanine + H+ (EC 4.4.1.9)
   enzyme: β-cyanoalanine synthase, encoded by Zm00001eb088500

Genes (1): Zm00001eb088500

Pathway name: cyanide degradation

Identifier: P401-PWY
Pathway class: Degradation/Utilization/Assimilation - Other
Linked pathways: 3-cyano-L-alanine -> cyanide detoxification I; hydrogen cyanide -> ethene biosynthesis I (plants)
Evidence in the reference record: experimental
References: PMID 10889265, 16593463, 5784950

Summary (from the reference record of this pathway):
General background: Cyanide is a byproduct of the biosynthesis of the plant hormone ethylene. The oxidation of the immediate precursor of ethylene, i.e. 1-aminocyclopropane-1-carboxylic acid produces cyanide which is converted to β-cyanoalanine [PMID 16593463] which is channeled towards asparagine biosynthesis (see cyanide detoxification I). β-cyanoalanine has also been found to be an effective defense molecule against a variety of predators [PMID 5784950]. About the pathway: Because of the catalytic activity of β-cyanoalanine synthase cyanide does not accumulate in plants but is metabolized and directed towards the formation of L-asparagine. The enzyme catalyzing the formation of the non-protein amino acid beta-cyanoalanine from cysteine and cyanide, i.e. β-cyanoalanine synthase has been partially purified and characterized in spinach and <Arabidopsis thaliana [PMID 10889265].
